Biotin-Carboxyl Carrier Protein Assembly (SMP0361350)

Organism: Bacteroides cellulosilyticus DSM 14838
Category: Metabolite Pathway / Metabolic
Propagated by homology from SMP0002079

Summary
The assembly of a biotin-carboxyl carrier protein starts with a biotin carboxyl carrier protein monomer interacting with an ATP, and a biotin through a biotin -acetyl-coa-carboxylase ligase resulting in the release of a hydrogen ion, an AMP, a diphosphate and a biotynylated BCCP monomer. The latter compound reacts spontaneously to create a biotinylated BCCP dimer. This compound in turn reacts with a hydrogen carbonate and an ATP driven biotin carboxylase resulting in the release of ADP, a hydrogen Ion , a phosphate and a carboxylated biotinylated BCCP dimer. This complex can be degraded by reacting with water, an acetyl0CoA, and an ATP driven acetyl-CoA carboxyltransferase resulting in the release of a hydrogen ion, a phosphate, an ADP, a malonyl-CoA and a biotynylated BCCP dimer

Reactions among these elements
1. Adenosine triphosphate + Biotin + Biotin-Carboxyl Carrying Protein => Hydrogen Ion + Adenosine monophosphate + Pyrophosphate + Biotinylated [BCCP monomer]; enzyme: biotin-[acetyl-CoA carboxylase] synthetase
2. Biotinylated [BCCP monomer] => a biotinylated [BCCP dimer]

Genes in the diagram
BACCELL_00560, BACCELL_00561

Compounds and other labels in the diagram
a biotinylated [BCCP dimer]; Acetyl-CoA; Adenosine diphosphate; Adenosine monophosphate; Adenosine triphosphate; Biotin; Biotin-Carboxyl Carrying Protein; Biotinylated [BCCP monomer]; carboxylated-biotinylated [BCCP dimer]; Hydrogen carbonate; Hydrogen Ion; Malonyl-CoA; Phosphate; Protein; Pyrophosphate; Water